phaeogem Chrysoparadoxa australica: phospholipid remodeling (phosphatidylethanolamine, yeast)
Organism: Chrysoparadoxa australica
4 reactions and 45 genes.

reaction | equation | compartment | EC | gene rule | PMID
RXN-14160: glycerophosphorylethanolamine phosphodiesterase | sn-glycero-3-phosphoethanolamine + H2O -> sn-glycerol 3-phosphate + ethanolamine + H+ | cytosol | - | (C_australica_Contig_329_1_2) or (C_australica_Contig_14733_1_1 and C_australica_Contig_20113_1_1) or (C_australica_Contig_16460_1_1) or (C_australica_Contig_623_3_3) or (C_australica_Contig_5567_1_1) or (C_australica_Contig_202_4_1) or (C_australica_Contig_12237_1_1) | -
RXN-15035 | 1-(oleoyl)-sn-glycero-3-phosphoethanolamine + H2O -> sn-glycero-3-phosphoethanolamine + oleate + H+ | cytosol | - | (C_australica_Contig_701_8_1) or (C_australica_Contig_40_8_2) or (C_australica_Contig_15929_1_1) or (C_australica_Contig_194_1_1) or (C_australica_Contig_4392_1_1) or (C_australica_Contig_514_1_2) or (C_australica_Contig_40_4_2) or (C_australica_Contig_830_6_3) or (C_australica_Contig_513_2_1) or (C_australica_Contig_2739_2_1) or (C_australica_Contig_1101_2_10) or (C_australica_Contig_2065_1_1) or (C_australica_Contig_1403_3_1) or (C_australica_Contig_17136_1_1) or (C_australica_Contig_5567_1_1) or (C_australica_Contig_1908_2_8) or (C_australica_Contig_223_8_1) or (C_australica_Contig_228_8_1) or (C_australica_Contig_14117_2_1) or (C_australica_Contig_3295_2_1) or (C_australica_Contig_2303_4_1) | -
RXN-15036 | oleoyl-CoA + 1-(oleoyl)-sn-glycero-3-phosphoethanolamine <-> 1-18:1-2-18:1-phosphatidylethanolamine + CoA | cytosol | - | (C_australica_Contig_547_13_2) or (C_australica_Contig_407_7_2 and C_australica_Contig_1472_3_1) or (C_australica_Contig_566_9_1) or (C_australica_Contig_1590_2_1) or (C_australica_Contig_36_14_1) or (C_australica_Contig_292_14_1) | -
RXN-15067: phospholipase A2 | 1-18:1-2-18:1-phosphatidylethanolamine + H2O -> 1-(oleoyl)-sn-glycero-3-phosphoethanolamine + oleate + H+ | cytosol | - | (C_australica_Contig_830_6_3) or (C_australica_Contig_368_9_1) or (C_australica_Contig_228_2_1) or (C_australica_Contig_7_12_2) or (C_australica_Contig_84_2_9) or (C_australica_Contig_122_23_1) or (C_australica_Contig_15448_1_1) or (C_australica_Contig_398_7_1 and C_australica_Contig_4982_1_1) or (C_australica_Contig_4982_1_1) or (C_australica_Contig_194_1_1) or (C_australica_Contig_4_15_1) or (C_australica_Contig_398_7_1) or (C_australica_Contig_135_5_4) | -

Genes: C_australica_Contig_329_1_2, C_australica_Contig_14733_1_1, C_australica_Contig_20113_1_1, C_australica_Contig_16460_1_1, C_australica_Contig_623_3_3, C_australica_Contig_5567_1_1, C_australica_Contig_202_4_1, C_australica_Contig_12237_1_1, C_australica_Contig_701_8_1, C_australica_Contig_40_8_2, C_australica_Contig_15929_1_1, C_australica_Contig_194_1_1, C_australica_Contig_4392_1_1, C_australica_Contig_514_1_2, C_australica_Contig_40_4_2, C_australica_Contig_830_6_3, C_australica_Contig_513_2_1, C_australica_Contig_2739_2_1, C_australica_Contig_1101_2_10, C_australica_Contig_2065_1_1, C_australica_Contig_1403_3_1, C_australica_Contig_17136_1_1, C_australica_Contig_1908_2_8, C_australica_Contig_223_8_1, C_australica_Contig_228_8_1, C_australica_Contig_14117_2_1, C_australica_Contig_3295_2_1, C_australica_Contig_2303_4_1, C_australica_Contig_547_13_2, C_australica_Contig_407_7_2, C_australica_Contig_1472_3_1, C_australica_Contig_566_9_1, C_australica_Contig_1590_2_1, C_australica_Contig_36_14_1, C_australica_Contig_292_14_1, C_australica_Contig_368_9_1, C_australica_Contig_228_2_1, C_australica_Contig_7_12_2, C_australica_Contig_84_2_9, C_australica_Contig_122_23_1, C_australica_Contig_15448_1_1, C_australica_Contig_398_7_1, C_australica_Contig_4982_1_1, C_australica_Contig_4_15_1, C_australica_Contig_135_5_4